Organism: Phyllostachys edulis
Source: MosobambooCyc enzyme list, placed on PMN pathways by enzyme name (computationally predicted pathway/genome database)

Steps:
1. H+ + prephenate => 3-phenyl-2-oxopropanoate + H2O + CO2 (EC 4.2.1.51)
   enzyme: prephenate dehydratase, encoded by PH02Gene00100, PH02Gene44530, PH02Gene12755, PH02Gene36538, PH02Gene01793
2. L-phenylalanine + 2-oxoglutarate <=> 3-phenyl-2-oxopropanoate + L-glutamate (EC 2.6.1.57)
   no enzyme is linked to this step in the database
   follows step 3
3. L-tyrosine + 3-phenyl-2-oxopropanoate <=> 3-(4-hydroxyphenyl)pyruvate + L-phenylalanine (EC 2.6.1.57)
   no enzyme is linked to this step in the database
   follows step 1
4. 3-(4-hydroxyphenyl)pyruvate + dioxygen => CO2 + homogentisate (EC 1.13.11.27)
   enzyme: 4-hydroxyphenylpyruvate dioxygenase, encoded by PH02Gene09128

Genes (6): PH02Gene00100, PH02Gene44530, PH02Gene12755, PH02Gene36538, PH02Gene01793, PH02Gene09128

This is the pathway L-phenylalanine biosynthesis III (cytosolic, plants)

Identifier: PWY-7432
Pathway class: L-phenylalanine Biosynthesis
Evidence in the reference record: computational

Summary (from the reference record of this pathway):
Phenylalanine is one of the three proteinogenic aromatic amino acids produced only in plants and microorganisms which represents a central metabolite to which a major portion (~30%) of the carbon flux from photosynthesis is being directed [PMID 22554242]. Moreover, L-phenylalanine is precursor for a plethora of compounds which have been shown to be involved in plant defense (flavonoids - [PMID 11743081, 22404468]), signaling and protection (isoflavonoids - [PMID 12644640, 20921162]), reproduction (phenylpropanoids and volatiles - [PMID 20035037]) and general plant fitness (e.g. vitamin E - vitamin E biosynthesis (tocopherols); plastoquinone - plastoquinol-9 biosynthesis I; suberin - suberin monomers biosynthesis). The biosynthesis of L-phenylalanine has been known to comprise two major pathways, the pathway in plants via L-arogenate [PMID 20215586, 17726025] and the pathway via 2-oxo-3-phenylpropanoate utilized in microbes [PMID 15753077]. The plant pathway has been claimed to occur exclusively in plastids (reviewed in [PMID 22554242]). However, this all-plastidal paradigm was challenged when a cytosolic aromatic amino acid transaminase (PPY-AT) was detected in Petunia x hybrida which significantly contributed to the cellular L-phenylalanine biosynthesis. The PPY-AT was shown to exhibit an unusual substrate preference for L-tyrosine as amino donor and 2-oxo-3-phenylpropanoate as substrate forming L-phenylalanine and 4-hydroxyphenylpyruvate. Although PPY-AT also could utilize L-glutamate for L-phenylalanine formation the catalytic efficiency was clearly lower. The tyrosine:phenylpyruvate aminotransferase also catalyzed the corresponding reverse reactions with both co-substrates, i.e. 4-hydroxyphenylpyruvate and 2-oxoglutarate, respectively but with considerably less activity. The new cytosolic aromatic amino acid transaminase step was discussed as mediator for the interconnection of L-tyrosine catabolismus and L-phenylalanine anabolismus which will add another level of complexity to L-phenylalanine metabolism in plants [PMID 24270997]. The exactly same forward and reverse reactions were also carried out by a Cucumis melo aromatic amino acid transaminase [PMID 24270997] which had been previously reported to be involved in the formation of L-phenylalanine-derived volatiles in melon [PMID 20065117]. The generated 4-hydroxyphenylpyruvate produced in the forward reaction with 2-oxo-3-phenylpropanoate and L-tyrosine has been proposed to be involved in the formation of homogentisate which in turn for example feeds into vitamin E (tocopherols and tocotrienols) biosynthesis (e.g. vitamin E biosynthesis (tocotrienols)) [PMID 24270997]. The preceding enzymatic step in the pathway converting prephenate to 2-oxo-3-phenylpropanoate catalyzed by prephenyl dehydratase (PDT) remains to be elucidated although the catalytic activity was observed in extracts from Petunia petals [PMID 24270997].
